Organism: Streptomyces luteolifulvus. Proteins placed by automatic annotation (unreviewed entries).

Sub-pathway: sn-glycerol 3-phosphate from glycerol
Step 1 of 1: glycerol kinase (EC 2.7.1.30). Genes: glpK (F7R91_32370, A0A6H9USR0), glpK (F7R91_00885, A0A6H9V857), glpK (F7R91_02365, A0A6H9V8S5)
  glycerol + ATP = sn-glycerol 3-phosphate + ADP + H(+) [RHEA:21644]

Pathway: glycerol degradation via glycerol kinase pathway (polyol metabolism) in Streptomyces luteolifulvus.
